A KEGG organism pathway
Organism: Aphelocoma coerulescens (scrub jay) (Eukaryotes > Animals > Birds > Passeriformes)
Genes are placed on KEGG's reference pathway by orthology. The organism may not use every step.
Only part of this genome's gene assignments is listed here.

[Reaction sequence 1]
(1) Tetrahydrofolate <=> 5,10-Methylenetetrahydrofolate. 5,10-Methylenetetrahydrofolate + Glycine + H2O <=> Tetrahydrofolate + L-Serine (R00945, EC 2.1.2.1). Catalysed by glycine hydroxymethyltransferase: SHMT2 (138099989), SHMT1 (138118772).
(2) 5,10-Methylenetetrahydrofolate <=> 5,10-Methenyltetrahydrofolate. 5,10-Methylenetetrahydrofolate + NADP+ <=> 5,10-Methenyltetrahydrofolate + NADPH (R01220, EC 1.5.1.5). Catalysed by methylenetetrahydrofolate dehydrogenase (NADP+) / methenyltetrahydrofolate cyclohydrolase / formyltetrahydrofolate synthetase: MTHFD1 (138111927). Alternatively: 5,10-Methylenetetrahydrofolate + NAD+ <=> 5,10-Methenyltetrahydrofolate + NADH (R01218, EC 1.5.1.15). Catalysed by methylenetetrahydrofolate dehydrogenase(NAD+) / 5,10-methenyltetrahydrofolate cyclohydrolase: MTHFD2L (138109249), MTHFD2 (138121652).
(3) 5,10-Methenyltetrahydrofolate <=> 10-Formyltetrahydrofolate. 5,10-Methenyltetrahydrofolate + H2O <=> 10-Formyltetrahydrofolate + H+ (R01655, EC 3.5.4.9). Catalysed by methylenetetrahydrofolate dehydrogenase (NADP+) / methenyltetrahydrofolate cyclohydrolase / formyltetrahydrofolate synthetase: MTHFD1; methylenetetrahydrofolate dehydrogenase(NAD+) / 5,10-methenyltetrahydrofolate cyclohydrolase: MTHFD2L, MTHFD2.
(4) 10-Formyltetrahydrofolate <=> Tetrahydrofolate. Tetrahydrofolate + Formate + ATP <=> ADP + Orthophosphate + 10-Formyltetrahydrofolate (R00943, EC 6.3.4.3). Catalysed by methylenetetrahydrofolate dehydrogenase (NADP+) / methenyltetrahydrofolate cyclohydrolase / formyltetrahydrofolate synthetase: MTHFD1; monofunctional C1-tetrahydrofolate synthase, mitochondrial: MTHFD1L (138108260).

[Reaction sequence 2]
(1) Choline => Betaine aldehyde. Choline + Acceptor <=> Betaine aldehyde + Reduced acceptor (R01025, EC 1.1.99.1). Catalysed by choline dehydrogenase: CHDH (138117633).
(2) Betaine aldehyde => Betaine. Betaine aldehyde + NAD+ + H2O <=> Betaine + NADH + 2 H+ (R02565, EC 1.2.1.8). Catalysed by aldehyde dehydrogenase family 7 member A1: ALDH7A1 (138102976). Alternatively: Betaine aldehyde + NADP+ + H2O <=> Betaine + NADPH + 2 H+ (R02566, EC 1.2.1.8). Catalysed by aldehyde dehydrogenase family 7 member A1: ALDH7A1.

[Reaction sequence 3]
(1) Betaine => N,N-Dimethylglycine. Betaine + L-Homocysteine <=> N,N-Dimethylglycine + L-Methionine (R02821, EC 2.1.1.5). Catalysed by betaine-homocysteine S-methyltransferase: 138103078.
(2) N,N-Dimethylglycine => Sarcosine. N,N-Dimethylglycine + Tetrahydrofolate + Electron-transferring flavoprotein <=> Sarcosine + 5,10-Methylenetetrahydrofolate + Reduced electron-transferring flavoprotein (R01565, EC 1.5.8.4). Catalysed by dimethylglycine dehydrogenase: DMGDH (138103077).
(3) Sarcosine => Glycine. Sarcosine + Tetrahydrofolate + Electron-transferring flavoprotein <=> Glycine + 5,10-Methylenetetrahydrofolate + Reduced electron-transferring flavoprotein (R00611, EC 1.5.8.3). Catalysed by sarcosine dehydrogenase: SARDH (138119525).

[Reaction sequence 4 (genes listed for only part of it)]
(1) L-Methionine => S-Adenosyl-L-methionine. Orthophosphate + Diphosphate + S-Adenosyl-L-methionine <=> ATP + L-Methionine + H2O (R00177, EC 2.5.1.6). Catalysed by S-adenosylmethionine synthetase: MAT1A (138112335), MAT2B (138117883), MAT2A (138121832).
(2) S-Adenosyl-L-methionine => S-Adenosyl-L-homocysteine. S-Adenosyl-L-methionine + DNA cytosine <=> S-Adenosyl-L-homocysteine + 5-Methylcytosine in DNA (R04858, EC 2.1.1.37). Catalysed by DNA (cytosine-5)-methyltransferase 1: DNMT1 (138100119); DNA (cytosine-5)-methyltransferase 3: DNMT3A (138108807).
(3) S-Adenosyl-L-homocysteine => L-Homocysteine. S-Adenosyl-L-homocysteine + H2O <=> Adenosine + L-Homocysteine (R00192, EC 3.13.2.1). Catalysed by adenosylhomocysteinase: AHCYL1 (138098766), AHCYL2 (138120739), AHCY (138120821).
(4) L-Serine + L-Homocysteine => L-Cystathionine. Reaction R01290.

[Further reactions]
* L-Cystathionine => L-Cysteine. L-Cystathionine + H2O <=> L-Cysteine + Ammonia + 2-Oxobutanoate (R01001, EC 4.4.1.1). Catalysed by cystathionine gamma-lyase: CTH (138114347).
* 5-Methyltetrahydrofolate <=> Tetrahydrofolate. 5-Methyltetrahydrofolate + L-Homocysteine <=> Tetrahydrofolate + L-Methionine (R00946, EC 2.1.1.13). Catalysed by 5-methyltetrahydrofolate--homocysteine methyltransferase: MTR (138108144).
* Tetrahydrofolate <=> 5,10-Methylenetetrahydrofolate. [Protein]-S8-aminomethyldihydrolipoyllysine + Tetrahydrofolate <=> Dihydrolipoylprotein + 5,10-Methylenetetrahydrofolate + Ammonia (R04125, EC 2.1.2.10). Catalysed by glycine cleavage system T protein (aminomethyltransferase): AMT (138117520).
* 5,10-Methylenetetrahydrofolate => 5-Methyltetrahydrofolate. 5-Methyltetrahydrofolate + NADP+ <=> 5,10-Methylenetetrahydrofolate + NADPH + H+ (R01224, EC 1.5.1.53). Catalysed by methylenetetrahydrofolate reductase (NADPH): MTHFR (138121462).
* 5,10-Methylenetetrahydrofolate <=> Dihydrofolate. dUMP + 5,10-Methylenetetrahydrofolate <=> Dihydrofolate + dTMP (R02101, EC 2.1.1.45). Catalysed by thymidylate synthase: TYMS (138105886).
* Dihydrofolate <=> Tetrahydrofolate. Tetrahydrofolate + NAD+ <=> Dihydrofolate + NADH + H+ (R00936, EC 1.5.1.3). Catalysed by dihydrofolate reductase: DHFR (138103720).
* Dihydrofolate <=> Tetrahydrofolate. Tetrahydrofolate + NADP+ <=> Dihydrofolate + NADPH + H+ (R00939, EC 1.5.1.3). Catalysed by dihydrofolate reductase: DHFR.
* 5,10-Methenyltetrahydrofolate => Folinic acid. Folinic acid <=> 5,10-Methenyltetrahydrofolate + H2O (R02300, EC 2.1.2.10). Catalysed by glycine cleavage system T protein (aminomethyltransferase): AMT.
* Folinic acid => 5,10-Methenyltetrahydrofolate. ATP + Folinic acid + H+ <=> ADP + Orthophosphate + 5,10-Methenyltetrahydrofolate (R02301, EC 6.3.3.2). Catalysed by 5-formyltetrahydrofolate cyclo-ligase: MTHFS (138116232).
* 5,10-Methenyltetrahydrofolate <=> 5-Formiminotetrahydrofolate. 5-Formiminotetrahydrofolate + H+ <=> 5,10-Methenyltetrahydrofolate + Ammonia (R02302, EC 4.3.1.4). Catalysed by glutamate formiminotransferase / formiminotetrahydrofolate cyclodeaminase: FTCD (138113434).
* 5-Formiminotetrahydrofolate <=> Tetrahydrofolate. 5-Formiminotetrahydrofolate + L-Glutamate <=> Tetrahydrofolate + N-Formimino-L-glutamate (R02287, EC 2.1.2.5). Catalysed by glutamate formiminotransferase / formiminotetrahydrofolate cyclodeaminase: FTCD.
* 5,10-Methenyltetrahydrofolate => Tetrahydrofolate. 5'-Phosphoribosylglycinamide + 5,10-Methenyltetrahydrofolate + H2O <=> 5'-Phosphoribosyl-N-formylglycinamide + Tetrahydrofolate (R04326, EC 2.1.2.2). Catalysed by phosphoribosylamine--glycine ligase / phosphoribosylglycinamide formyltransferase / phosphoribosylformylglycinamidine cyclo-ligase: GART (138105481), 138105578.
* Folinic acid => Tetrahydrofolate. Folinic acid + L-Glutamate <=> Tetrahydrofolate + N-Formyl-L-glutamate (R03189, EC 2.1.2.5). Catalysed by glutamate formiminotransferase / formiminotetrahydrofolate cyclodeaminase: FTCD.
* 10-Formyltetrahydrofolate => Tetrahydrofolate. 10-Formyltetrahydrofolate + NADP+ + H2O <=> Tetrahydrofolate + CO2 + NADPH + H+ (R00941, EC 1.5.1.6). Catalysed by formyltetrahydrofolate dehydrogenase: ALDH1L2 (138104473).
* 10-Formyltetrahydrofolate <=> Tetrahydrofolate. 10-Formyltetrahydrofolate + 5'-Phosphoribosylglycinamide <=> Tetrahydrofolate + 5'-Phosphoribosyl-N-formylglycinamide (R04325, EC 2.1.2.2). Catalysed by phosphoribosylamine--glycine ligase / phosphoribosylglycinamide formyltransferase / phosphoribosylformylglycinamidine cyclo-ligase: GART, 138105578.
* 10-Formyltetrahydrofolate <=> Tetrahydrofolate. 10-Formyltetrahydrofolate + 1-(5'-Phosphoribosyl)-5-amino-4-imidazolecarboxamide <=> Tetrahydrofolate + 1-(5'-Phosphoribosyl)-5-formamido-4-imidazolecarboxamide (R04560, EC 2.1.2.3). Catalysed by phosphoribosylaminoimidazolecarboxamide formyltransferase / IMP cyclohydrolase: ATIC (138113492).
* Glycine + S-Adenosyl-L-methionine => Sarcosine + S-Adenosyl-L-homocysteine. S-Adenosyl-L-methionine + Glycine <=> S-Adenosyl-L-homocysteine + Sarcosine (R00367, EC 2.1.1.20). Catalysed by glycine N-methyltransferase: GNMT (138107677).
* Folate => Tetrahydrofolate. Tetrahydrofolate + 2 NAD+ <=> Folate + 2 NADH + 2 H+ (R00937, EC 1.5.1.3). Catalysed by dihydrofolate reductase: DHFR.
* Folate => Tetrahydrofolate. Tetrahydrofolate + 2 NADP+ <=> Folate + 2 NADPH + 2 H+ (R00940, EC 1.5.1.3). Catalysed by dihydrofolate reductase: DHFR.
* Folate <=> Dihydrofolate. Dihydrofolate + NAD+ <=> Folate + NADH + H+ (R02235, EC 1.5.1.3). Catalysed by dihydrofolate reductase: DHFR.
* Folate <=> Dihydrofolate. Dihydrofolate + NADP+ <=> Folate + NADPH + H+ (R02236, EC 1.5.1.3). Catalysed by dihydrofolate reductase: DHFR.

[Other genes on the map]
* GLDC (138103109): glycine cleavage system P protein (glycine dehydrogenase) [K00281; EC 1.4.4.2]
* DLD (138098404): dihydrolipoyl dehydrogenase [K00382; EC 1.8.1.4]
* GCSH (138116875): glycine cleavage system H protein [K02437]

The pathway described above: One carbon pool by folate - Aphelocoma coerulescens (scrub jay)
KEGG pathway acoe00670
Class: Metabolism > Metabolism of cofactors and vitamins

[Modules complete in this genome]
* C1-unit interconversion, eukaryotes (M00141)
* Betaine biosynthesis, choline => betaine (M00555)
* Glycine cleavage system (M00621)
* Betaine metabolism, animals, betaine => glycine (M00974)
